Dimethylallyl diphosphate biosynthesis in Solilutibacter tolerans

Class: Isoprenoid biosynthesis. Proteins placed by automatic annotation (unreviewed entries).

Sub-pathway: dimethylallyl diphosphate from (2E)-4-hydroxy-3-methylbutenyl diphosphate
Step 1 of 1: 4-hydroxy-3-methylbut-2-enyl diphosphate reductase (EC 1.17.7.4). Genes: ispH (SAMN05421546_1307, A0A1N6TAC5)
  dimethylallyl diphosphate + 2 oxidized [2Fe-2S]-[ferredoxin] + H2O = (2E)-4-hydroxy-3-methylbut-2-enyl diphosphate + 2 reduced [2Fe-2S]-[ferredoxin] + 2 H(+) [RHEA:24825]
  isopentenyl diphosphate + 2 oxidized [2Fe-2S]-[ferredoxin] + H2O = (2E)-4-hydroxy-3-methylbut-2-enyl diphosphate + 2 reduced [2Fe-2S]-[ferredoxin] + 2 H(+) [RHEA:24488]
